MapMan bin: Redox homeostasis > thiol-based redox regulation > peroxiredoxin activities
Species: Utricularia gibba
Database: MapMan bin assignment (PLAZA 5.0)
Identifier: 10.4.2
Parent bin: Redox homeostasis > thiol-based redox regulation
Child terms with annotated genes: Redox homeostasis > thiol-based redox regulation > peroxiredoxin activities > typical 2-Cys peroxiredoxin (2-CysPrx) (2); Redox homeostasis > thiol-based redox regulation > peroxiredoxin activities > 1-Cys peroxiredoxin (1-CysPrx) (1); Redox homeostasis > thiol-based redox regulation > peroxiredoxin activities > type-2 peroxiredoxin (PrxII) (4)

Redox homeostasis > thiol-based redox regulation > peroxiredoxin activities > typical 2-Cys peroxiredoxin (2-CysPrx) (2):
unitig_749.g14205, unitig_26.g9147

Redox homeostasis > thiol-based redox regulation > peroxiredoxin activities > 1-Cys peroxiredoxin (1-CysPrx) (1):
unitig_88.g27789

Redox homeostasis > thiol-based redox regulation > peroxiredoxin activities > type-2 peroxiredoxin (PrxII) (4):
unitig_699.g19025 unitig_27.g24908 unitig_8.g4961 unitig_749.g13402
